Organism: Pongo abelii. Proteins placed by automatic annotation (unreviewed entries).

Sub-pathway: dTMP from thymine
Step 1 of 2: thymidine phosphorylase (EC 2.4.2.4); pyrimidine-nucleoside phosphorylase (EC 2.4.2.2). Genes: ENSPPYG00000011992.2 (H2P4X1)
  thymidine + phosphate = 2-deoxy-alpha-D-ribose 1-phosphate + thymine [RHEA:16037]

Pathway: dTMP biosynthesis via salvage pathway (pyrimidine metabolism) in Pongo abelii.
